Phospholipid metabolism in Fulvivirga imtechensis AK7

Class: Lipid metabolism. Proteins placed by automatic annotation (unreviewed entries).

Member: acyl phosphate:glycerol-3-phosphate acyltransferase (EC 2.3.1.275). Genes: plsY (C900_04539, L8JLN2)
  an acyl phosphate + sn-glycerol 3-phosphate = a 1-acyl-sn-glycero-3-phosphate + phosphate [RHEA:34075]
Member: phosphate acyltransferase (EC 2.3.1.274). Genes: plsX (C900_00632, L8JLE7)
  a fatty acyl-[ACP] + phosphate = an acyl phosphate + holo-[ACP] [RHEA:42292]
